Regulon: evm_27.TU.AmTr_v1.0_scaffold00024.48 targets
Species: Amborella trichopoda
Database: PlantRegMap
Method: promoter scan with the factor's binding motif, no further support

Genes with the motif in their promoter (142):
evm_27.TU.AmTr_v1.0_scaffold00001.127 evm_27.TU.AmTr_v1.0_scaffold00002.166 evm_27.TU.AmTr_v1.0_scaffold00002.18 evm_27.TU.AmTr_v1.0_scaffold00002.280 evm_27.TU.AmTr_v1.0_scaffold00002.327 evm_27.TU.AmTr_v1.0_scaffold00002.357 evm_27.TU.AmTr_v1.0_scaffold00002.387 evm_27.TU.AmTr_v1.0_scaffold00002.609 evm_27.TU.AmTr_v1.0_scaffold00003.124 evm_27.TU.AmTr_v1.0_scaffold00003.235 evm_27.TU.AmTr_v1.0_scaffold00004.134 evm_27.TU.AmTr_v1.0_scaffold00004.135 evm_27.TU.AmTr_v1.0_scaffold00004.225 evm_27.TU.AmTr_v1.0_scaffold00006.245 evm_27.TU.AmTr_v1.0_scaffold00007.261 evm_27.TU.AmTr_v1.0_scaffold00007.361 evm_27.TU.AmTr_v1.0_scaffold00009.170 evm_27.TU.AmTr_v1.0_scaffold00009.24 evm_27.TU.AmTr_v1.0_scaffold00009.38 evm_27.TU.AmTr_v1.0_scaffold00009.420 evm_27.TU.AmTr_v1.0_scaffold00010.278 evm_27.TU.AmTr_v1.0_scaffold00010.317 evm_27.TU.AmTr_v1.0_scaffold00010.498 evm_27.TU.AmTr_v1.0_scaffold00011.62 evm_27.TU.AmTr_v1.0_scaffold00012.137
evm_27.TU.AmTr_v1.0_scaffold00012.366 evm_27.TU.AmTr_v1.0_scaffold00013.155 evm_27.TU.AmTr_v1.0_scaffold00014.120 evm_27.TU.AmTr_v1.0_scaffold00016.126 evm_27.TU.AmTr_v1.0_scaffold00016.190 evm_27.TU.AmTr_v1.0_scaffold00016.202 evm_27.TU.AmTr_v1.0_scaffold00016.235 evm_27.TU.AmTr_v1.0_scaffold00017.136 evm_27.TU.AmTr_v1.0_scaffold00017.189 evm_27.TU.AmTr_v1.0_scaffold00017.255 evm_27.TU.AmTr_v1.0_scaffold00017.275 evm_27.TU.AmTr_v1.0_scaffold00018.108 evm_27.TU.AmTr_v1.0_scaffold00019.49 evm_27.TU.AmTr_v1.0_scaffold00020.18 evm_27.TU.AmTr_v1.0_scaffold00021.185 evm_27.TU.AmTr_v1.0_scaffold00022.150 evm_27.TU.AmTr_v1.0_scaffold00022.175 evm_27.TU.AmTr_v1.0_scaffold00022.332 evm_27.TU.AmTr_v1.0_scaffold00023.59 evm_27.TU.AmTr_v1.0_scaffold00024.212 evm_27.TU.AmTr_v1.0_scaffold00025.349 evm_27.TU.AmTr_v1.0_scaffold00025.354 evm_27.TU.AmTr_v1.0_scaffold00025.52 evm_27.TU.AmTr_v1.0_scaffold00025.61 evm_27.TU.AmTr_v1.0_scaffold00028.121
evm_27.TU.AmTr_v1.0_scaffold00029.129 evm_27.TU.AmTr_v1.0_scaffold00029.33 evm_27.TU.AmTr_v1.0_scaffold00029.98 evm_27.TU.AmTr_v1.0_scaffold00030.163 evm_27.TU.AmTr_v1.0_scaffold00030.191 evm_27.TU.AmTr_v1.0_scaffold00030.197 evm_27.TU.AmTr_v1.0_scaffold00033.109 evm_27.TU.AmTr_v1.0_scaffold00033.126 evm_27.TU.AmTr_v1.0_scaffold00033.209 evm_27.TU.AmTr_v1.0_scaffold00033.230 evm_27.TU.AmTr_v1.0_scaffold00037.6 evm_27.TU.AmTr_v1.0_scaffold00038.144 evm_27.TU.AmTr_v1.0_scaffold00038.223 evm_27.TU.AmTr_v1.0_scaffold00038.58 evm_27.TU.AmTr_v1.0_scaffold00038.8 evm_27.TU.AmTr_v1.0_scaffold00038.9 evm_27.TU.AmTr_v1.0_scaffold00039.215 evm_27.TU.AmTr_v1.0_scaffold00039.50 evm_27.TU.AmTr_v1.0_scaffold00041.90 evm_27.TU.AmTr_v1.0_scaffold00044.135 evm_27.TU.AmTr_v1.0_scaffold00045.175 evm_27.TU.AmTr_v1.0_scaffold00045.176 evm_27.TU.AmTr_v1.0_scaffold00045.191 evm_27.TU.AmTr_v1.0_scaffold00045.225 evm_27.TU.AmTr_v1.0_scaffold00047.135
evm_27.TU.AmTr_v1.0_scaffold00047.136 evm_27.TU.AmTr_v1.0_scaffold00047.142 evm_27.TU.AmTr_v1.0_scaffold00047.144 evm_27.TU.AmTr_v1.0_scaffold00048.14 evm_27.TU.AmTr_v1.0_scaffold00048.181 evm_27.TU.AmTr_v1.0_scaffold00048.212 evm_27.TU.AmTr_v1.0_scaffold00048.3 evm_27.TU.AmTr_v1.0_scaffold00049.178 evm_27.TU.AmTr_v1.0_scaffold00049.198 evm_27.TU.AmTr_v1.0_scaffold00049.255 evm_27.TU.AmTr_v1.0_scaffold00049.71 evm_27.TU.AmTr_v1.0_scaffold00053.32 evm_27.TU.AmTr_v1.0_scaffold00055.152 evm_27.TU.AmTr_v1.0_scaffold00056.176 evm_27.TU.AmTr_v1.0_scaffold00057.158 evm_27.TU.AmTr_v1.0_scaffold00059.113 evm_27.TU.AmTr_v1.0_scaffold00059.214 evm_27.TU.AmTr_v1.0_scaffold00060.44 evm_27.TU.AmTr_v1.0_scaffold00062.113 evm_27.TU.AmTr_v1.0_scaffold00062.134 evm_27.TU.AmTr_v1.0_scaffold00062.59 evm_27.TU.AmTr_v1.0_scaffold00065.131 evm_27.TU.AmTr_v1.0_scaffold00065.213 evm_27.TU.AmTr_v1.0_scaffold00066.138 evm_27.TU.AmTr_v1.0_scaffold00066.28
evm_27.TU.AmTr_v1.0_scaffold00066.9 evm_27.TU.AmTr_v1.0_scaffold00067.158 evm_27.TU.AmTr_v1.0_scaffold00067.214 evm_27.TU.AmTr_v1.0_scaffold00069.39 evm_27.TU.AmTr_v1.0_scaffold00069.69 evm_27.TU.AmTr_v1.0_scaffold00070.92 evm_27.TU.AmTr_v1.0_scaffold00071.13 evm_27.TU.AmTr_v1.0_scaffold00075.31 evm_27.TU.AmTr_v1.0_scaffold00075.49 evm_27.TU.AmTr_v1.0_scaffold00077.1 evm_27.TU.AmTr_v1.0_scaffold00077.171 evm_27.TU.AmTr_v1.0_scaffold00077.176 evm_27.TU.AmTr_v1.0_scaffold00080.4 evm_27.TU.AmTr_v1.0_scaffold00081.5 evm_27.TU.AmTr_v1.0_scaffold00083.37 evm_27.TU.AmTr_v1.0_scaffold00083.39 evm_27.TU.AmTr_v1.0_scaffold00085.85 evm_27.TU.AmTr_v1.0_scaffold00089.91 evm_27.TU.AmTr_v1.0_scaffold00089.99 evm_27.TU.AmTr_v1.0_scaffold00095.103 evm_27.TU.AmTr_v1.0_scaffold00096.49 evm_27.TU.AmTr_v1.0_scaffold00097.27 evm_27.TU.AmTr_v1.0_scaffold00104.16 evm_27.TU.AmTr_v1.0_scaffold00105.49 evm_27.TU.AmTr_v1.0_scaffold00106.36
evm_27.TU.AmTr_v1.0_scaffold00110.39 evm_27.TU.AmTr_v1.0_scaffold00119.94 evm_27.TU.AmTr_v1.0_scaffold00122.62 evm_27.TU.AmTr_v1.0_scaffold00125.15 evm_27.TU.AmTr_v1.0_scaffold00129.3 evm_27.TU.AmTr_v1.0_scaffold00143.26 evm_27.TU.AmTr_v1.0_scaffold00147.32 evm_27.TU.AmTr_v1.0_scaffold00150.33 evm_27.TU.AmTr_v1.0_scaffold00164.21 evm_27.TU.AmTr_v1.0_scaffold00164.33 evm_27.TU.AmTr_v1.0_scaffold00171.29 evm_27.TU.AmTr_v1.0_scaffold00218.2 evm_27.TU.AmTr_v1.0_scaffold00275.1 evm_27.TU.AmTr_v1.0_scaffold00711.1 evm_27.TU.AmTr_v1.0_scaffold01214.1 evm_27.TU.AmTr_v1.0_scaffold03307.2 evm_27.TU.AmTr_v1.0_scaffold04217.1
